Selenocysteinyl-tRNA(Sec) biosynthesis in Micrococcus endophyticus

Class: Aminoacyl-tRNA biosynthesis. Proteins placed by automatic annotation (unreviewed entries).

Sub-pathway: L-seryl-tRNA(Sec) from L-serine and tRNA(Sec)
Step 1 of 1: serine--tRNA ligase (EC 6.1.1.11). Genes: serS (HDA33_001869, A0A7W9JJY8)
  tRNA(Ser) + L-serine + ATP = L-seryl-tRNA(Ser) + AMP + diphosphate + H(+) [RHEA:12292]
  tRNA(Sec) + L-serine + ATP = L-seryl-tRNA(Sec) + AMP + diphosphate + H(+) [RHEA:42580]
